Glycerophospholipid metabolism in Streptococcus ferus

Class: Membrane lipid metabolism. Proteins placed by automatic annotation (unreviewed entries).

Member: glycerol-3-phosphate dehydrogenase [NAD(P)(+)] (EC 1.1.1.94); glycerol-3-phosphate dehydrogenase (NAD(+)) (EC 1.1.1.8). Genes: gpsA (NCTC12278_01736, A0A2X3VNZ3)
  sn-glycerol 3-phosphate + NAD(+) = dihydroxyacetone phosphate + NADH + H(+) [RHEA:11092]
  sn-glycerol 3-phosphate + NADP(+) = dihydroxyacetone phosphate + NADPH + H(+) [RHEA:11096]
